Ubiquinone biosynthesis in Erythrobacter insulae

Class: Cofactor biosynthesis. Proteins placed by automatic annotation (unreviewed entries).

Member: 4-hydroxybenzoate polyprenyltransferase (EC 2.5.1.39). Genes: ubiA (FGU71_00610, A0A547P8N2)
  all-trans-octaprenyl diphosphate + 4-hydroxybenzoate = 4-hydroxy-3-(all-trans-octaprenyl)benzoate + diphosphate [RHEA:27782]
Member: 2-methoxy-6-polyprenyl-1,4-benzoquinol methylase (EC 2.1.1.201); demethylmenaquinone methyltransferase (EC 2.1.1.163). Genes: ubiE (FGU71_07485, A0A547PC52)
  a 2-methoxy-6-(all-trans-polyprenyl)benzene-1,4-diol + S-adenosyl-L-methionine = a 5-methoxy-2-methyl-3-(all-trans-polyprenyl)benzene-1,4-diol + S-adenosyl-L-homocysteine + H(+) [RHEA:28286]
  a 2-demethylmenaquinol + S-adenosyl-L-methionine = a menaquinol + S-adenosyl-L-homocysteine + H(+) [RHEA:42640]
Member: 3-demethylubiquinol 3-O-methyltransferase (EC 2.1.1.64); 2-polyprenyl-6-hydroxyphenol methylase (EC 2.1.1.222). Genes: ubiG (FGU71_06740, A0A547PBS4)
  a 3-demethylubiquinol + S-adenosyl-L-methionine = a ubiquinol + S-adenosyl-L-homocysteine + H(+) [RHEA:44380]
  a 3-(all-trans-polyprenyl)benzene-1,2-diol + S-adenosyl-L-methionine = a 2-methoxy-6-(all-trans-polyprenyl)phenol + S-adenosyl-L-homocysteine + H(+) [RHEA:31411]
Member: 3-demethoxyubiquinol 3-hydroxylase (EC 1.14.99.60). Genes: coq7 (FGU71_05720, A0A547PB80)
  a 5-methoxy-2-methyl-3-(all-trans-polyprenyl)benzene-1,4-diol + AH2 + O2 = a 3-demethylubiquinol + A + H2O [RHEA:50908]
Other members. Genes: ubiB (FGU71_07490, A0A547PC55), FGU71_09955 (A0A547PDE2)
